Coenzyme F420 biosynthesis in Steroidobacter agaridevorans

Class: Cofactor biosynthesis. Proteins placed by automatic annotation (unreviewed entries).

Member: 3-phospho-D-glycerate guanylyltransferase (EC 2.7.7.106). Genes: fbiD (GCM10011487_17900, A0A829Y9F4)
  (2R)-3-phosphoglycerate + GTP + H(+) = 3-[(R)-glyceryl]-diphospho-5'-guanosine + diphosphate [RHEA:63440]
